Target: A6HGH9
Organism: Rattus norvegicus (translated from human by orthology)
Identifier: A6HGH9

Regulation collected from pathway and interaction resources:
- Cdh1 (Cadherin-1) activates A6HGH9 [CellTalkDB, Fantom5, HPMR, HPRD, Ramilowski2015, Wang, connectomeDB2020, iTALK; PMID 7969453, 12434297, 124]
- Csk (Tyrosine-protein kinase CSK) activates A6HGH9 [Adhesome; PMID 10592173]
- Signalling regulators without a cited paper, each inhibits A6HGH9: Cbl [Wang]
- Runx3 induces transcription of A6HGH9 [ExTRI, GEREDB, NTNU.Curated; PMID 16034110, 17222403]
- A0A0G2JSI8 regulates transcription of A6HGH9 [HTRIdb; PMID 20610535]
- Foxp3 regulates transcription of A6HGH9 [HTRIdb; PMID 20554955]
- Binding partners, no direction known: A6KCT9 [Adhesome, HINT, HPRD; PMID 10837471, 8119947, 8940076, 38781659]; Chfr [HPRD, SPIKE; PMID 16169070]; Eed [HPRD, InnateDB; PMID 9765275]